Photosynthesis > photophosphorylation > photosystem II > LHC-II complex > component LHCq
Glycine max, MapMan bin assignment (PLAZA 5.0)

Identifier: 1.1.1.1.5
Parent bin: Photosynthesis > photophosphorylation > photosystem II > LHC-II complex

Genes assigned to this bin (1):
- LOC100786260 (chlorophyll a-b binding protein 4, chloroplastic-like)
